Organism: Saonia flava. Proteins placed by automatic annotation (unreviewed entries).

Sub-pathway: sirohydrochlorin from precorrin-2
Step 1 of 1: precorrin-2 dehydrogenase (EC 1.3.1.76). Genes: GGR42_003309 (A0A846QXZ9)
  precorrin-2 + NAD(+) = sirohydrochlorin + NADH + 2 H(+) [RHEA:15613]

Pathway: siroheme biosynthesis (porphyrin-containing compound metabolism) in Saonia flava.
